Glycine biosynthesis in Falseniella ignava CCUG 37419

Class: Amino-acid biosynthesis. Proteins placed by automatic annotation (unreviewed entries).

Sub-pathway: glycine from L-serine
Step 1 of 1: glycine hydroxymethyltransferase (EC 2.1.2.1). Genes: glyA (HMPREF9707_00382, K1M0X6)
  (6R)-5,10-methylene-5,6,7,8-tetrahydrofolate + glycine + H2O = (6S)-5,6,7,8-tetrahydrofolate + L-serine [RHEA:15481]
